Organism: Homo sapiens

Components:
- BTN2A1 (Butyrophilin subfamily 2 member A1, UniProt Q7KYR7)
- BTN2A2 (Butyrophilin subfamily 2 member A2, UniProt Q8WVV5)

hu.MAP: huMAP3_05660.1
Evidence: machine learning method evidence used in automatic assertion (ECO:0008004)

Complex: Predicted complex BTN2A1-BTN2A2
Complex Portal accession: CPX-16021